Isopentenyl diphosphate biosynthesis via mevalonate pathway in Phalacrocorax carbo

Class: Isoprenoid biosynthesis. Proteins placed by automatic annotation (unreviewed entries).

Sub-pathway: isopentenyl diphosphate from (R)-mevalonate
Step 1 of 3: mevalonate kinase (EC 2.7.1.36). Genes: N336_07857 (A0A093QSD5)
  (R)-mevalonate + ATP = (R)-5-phosphomevalonate + ADP + H(+) [RHEA:17065]
